Ligand: GPC5
Organism: Callithrix jacchus

Receptors in cell-cell communication lists:
- LRRTM4: listed by ConnectomeDB2025; inferred from the human pair; PMID 23911103